MapMan bin: Coenzyme metabolism > prenylquinone biosynthesis > ubiquinone biosynthesis > hexaprenyldihydroxybenzoate O-methyltransferase (COQ3)
Species: Beta vulgaris
Database: MapMan bin assignment (PLAZA 5.0)
Identifier: 7.8.3.2
Parent bin: Coenzyme metabolism > prenylquinone biosynthesis > ubiquinone biosynthesis

Genes assigned to this bin (1):
- EL10Ac9g21021
